DNA replication in Buchnera aphidicola (Nipponaphis monzeni)

Class: Genetic information processing. Proteins placed by automatic annotation (unreviewed entries).

Member: ribonucleoside-diphosphate reductase (EC 1.17.4.1). Genes: nrdA (BUCNMO_145, A0A455TA49)
  a 2'-deoxyribonucleoside 5'-diphosphate + [thioredoxin]-disulfide + H2O = a ribonucleoside 5'-diphosphate + [thioredoxin]-dithiol [RHEA:23252]
Other members. Genes: nrdB (BUCNMO_144, A0A455TA16)
